Organism: Vigna angularis
Source: PlantRegMap
Method: promoter scan with the factor's binding motif, no further support

Genes with the motif in their promoter (662):
Vang0002ss00150, Vang0002ss01310, Vang0002ss01670, Vang0002ss02320, Vang0004ss00170, Vang0004ss00180, Vang0005s00780, Vang0005s00930, Vang0005s00970, Vang0005s01520, Vang0005s01610, Vang0005s01880, Vang0010ss01630, Vang0010ss02320, Vang0010ss02660, Vang0010ss02700, Vang0011ss00140, Vang0013ss00300, Vang0013ss00800, Vang0013ss01060, Vang0016ss00030, Vang0016ss00070, Vang0016ss00310, Vang0017s00870, Vang0017s01020,
Vang0017s01110, Vang0021ss00420, Vang0021ss00860, Vang0021ss01750, Vang0021ss01850, Vang0021ss01930, Vang0021ss02650, Vang0022ss00030, Vang0022ss00470, Vang0022ss00520, Vang0022ss00740, Vang0022ss00890, Vang0022ss02200, Vang0022ss02340, Vang0022ss02440, Vang0022ss03390, Vang0022ss03700, Vang0022ss04130, Vang0022ss04140, Vang0022ss04480, Vang0026ss00180, Vang0026ss00560, Vang0027ss00330, Vang0030ss00050, Vang0030ss00090,
Vang0030ss00180, Vang0032ss01190, Vang0032ss01560, Vang0032ss02270, Vang0032ss02310, Vang0032ss02360, Vang0032ss02400, Vang0032ss02540, Vang0033ss00140, Vang0033ss00210, Vang0033ss00640, Vang0033ss01010, Vang0033ss01480, Vang0033ss01730, Vang0033ss01750, Vang0033ss01810, Vang0038s00510, Vang0038s00640, Vang0039ss01230, Vang0039ss01320, Vang0041s00010, Vang0041s00390, Vang0041ss00720, Vang0045ss00300, Vang0045ss00730,
Vang0045ss00880, Vang0045ss01000, Vang0051s00510, Vang0052ss00270, Vang0053ss00070, Vang0057ss00300, Vang0057ss00530, Vang0057ss00560, Vang0057ss00630, Vang0057ss02110, Vang0058ss00370, Vang0058ss00780, Vang0062ss00200, Vang0062ss00650, Vang0062ss00680, Vang0063ss00190, Vang0064ss00110, Vang0065ss00250, Vang0066ss00230, Vang0069ss00460, Vang0069ss01130, Vang0069ss02120, Vang0070s00750, Vang0082s00270, Vang0082s00500,
Vang0082s00600, Vang0087s00020, Vang0090s00120, Vang0090s00490, Vang0103s00310, Vang0109s00380, Vang0109s00400, Vang0112s00050, Vang0126s00020, Vang0137s00110, Vang0137s00210, Vang0143s00310, Vang0145s00220, Vang0145s00420, Vang0148s00270, Vang0148s00310, Vang0149s00030, Vang0155s00160, Vang0155s00170, Vang0155s00260, Vang0155s00380, Vang0159s00330, Vang0159s00490, Vang0162s00090, Vang0164s00260,
Vang0172s00100, Vang0174s00070, Vang0174s00080, Vang0176s00070, Vang0176s00120, Vang0176s00370, Vang0176s00390, Vang0179s00300, Vang0189s00210, Vang0189s00230, Vang0189s00260, Vang0190s00210, Vang0190s00240, Vang0191s00030, Vang0191s00050, Vang0191s00150, Vang0198s00360, Vang01g00030, Vang01g00110, Vang01g00190, Vang01g00230, Vang01g00580, Vang01g00900, Vang01g01710, Vang01g02300,
Vang01g03410, Vang01g03730, Vang01g03950, Vang01g04100, Vang01g04360, Vang01g05260, Vang01g05550, Vang01g06260, Vang01g06850, Vang01g07110, Vang01g07690, Vang01g08210, Vang01g08570, Vang01g08620, Vang01g08660, Vang01g08730, Vang01g08890, Vang01g10370, Vang01g10430, Vang01g11520, Vang01g11940, Vang01g12050, Vang01g12530, Vang01g13800, Vang01g13940,
Vang01g14150, Vang01g14340, Vang01g14510, Vang01g14650, Vang01g14780, Vang01g14900, Vang01g15530, Vang01g15600, Vang01g16030, Vang01g17340, Vang01g18180, Vang01g18220, Vang01g18520, Vang0200s00010, Vang0200s00140, Vang0200s00330, Vang0203s00300, Vang0204s00020, Vang0216s00370, Vang0216s00400, Vang0217s00160, Vang0221s00350, Vang0228s00020, Vang0228s00190, Vang0229s00050,
Vang0229s00240, Vang0229s00320, Vang0238s00030, Vang0238s00200, Vang0248s00020, Vang0250s00020, Vang0255s00240, Vang0256s00010, Vang0256s00020, Vang0256s00060, Vang0256s00240, Vang0259s00050, Vang0260s00030, Vang0268s00080, Vang0273s00020, Vang0273s00250, Vang0273s00280, Vang0278s00110, Vang0291s00050, Vang0295s00130, Vang02g00180, Vang02g00230, Vang02g00990, Vang02g01020, Vang02g01400,
Vang02g01610, Vang02g01780, Vang02g02090, Vang02g02520, Vang02g02820, Vang02g03160, Vang02g03620, Vang02g04120, Vang02g04660, Vang02g04750, Vang02g05060, Vang02g06050, Vang02g06200, Vang02g06530, Vang02g06570, Vang02g06590, Vang02g06660, Vang02g06940, Vang02g07850, Vang02g08590, Vang02g08660, Vang02g08740, Vang02g08880, Vang02g09150, Vang02g09290,
Vang02g09370, Vang02g09410, Vang02g09740, Vang02g09760, Vang02g09940, Vang02g10830, Vang02g10980, Vang02g12280, Vang02g12500, Vang02g13160, Vang02g13850, Vang02g13870, Vang02g14730, Vang0300s00150, Vang0304s00140, Vang0312s00070, Vang0318s00020, Vang0326s00060, Vang0335s00090, Vang0337s00080, Vang0340s00130, Vang0345s00010, Vang0345s00070, Vang0346s00100, Vang0346s00150,
Vang0347s00030, Vang0352s00020, Vang0352s00060, Vang0357s00050, Vang0361s00230, Vang0374s00100, Vang0374s00170, Vang0380s00010, Vang0380s00180, Vang0388s00080, Vang0394s00220, Vang0395s00050, Vang03g00320, Vang03g00350, Vang03g01650, Vang03g01740, Vang03g01770, Vang03g02840, Vang03g03620, Vang03g03850, Vang03g04050, Vang03g04180, Vang03g04500, Vang03g04890, Vang03g05150,
Vang03g05390, Vang03g05600, Vang03g07540, Vang03g07880, Vang03g08000, Vang03g08130, Vang03g08170, Vang03g08220, Vang03g08420, Vang03g08520, Vang03g08950, Vang03g09030, Vang03g09510, Vang03g09880, Vang03g10780, Vang03g10900, Vang03g10950, Vang03g10990, Vang03g11500, Vang03g11900, Vang03g13120, Vang03g13350, Vang03g13480, Vang03g13770, Vang03g14120,
Vang03g14300, Vang03g14760, Vang03g15110, Vang03g15630, Vang03g16820, Vang03g17160, Vang03g17350, Vang03g17510, Vang03g17540, Vang0408s00160, Vang0438s00070, Vang0450s00020, Vang0459s00120, Vang0460s00090, Vang0472s00010, Vang0472s00060, Vang0472s00080, Vang0481s00020, Vang0481s00040, Vang0490s00170, Vang0496s00070, Vang0497s00090, Vang04g00400, Vang04g00620, Vang04g01160,
Vang04g01220, Vang04g01440, Vang04g01610, Vang04g02010, Vang04g02790, Vang04g02840, Vang04g03620, Vang04g03780, Vang04g04350, Vang04g04570, Vang04g05210, Vang04g06100, Vang04g06240, Vang04g06620, Vang04g07010, Vang04g07970, Vang04g08040, Vang04g08430, Vang04g08530, Vang04g08660, Vang04g08840, Vang04g08980, Vang04g10240, Vang04g10350, Vang04g10360,
Vang04g10410, Vang04g11100, Vang04g11290, Vang04g11490, Vang04g11710, Vang04g11880, Vang04g12260, Vang04g12800, Vang04g13140, Vang04g14040, Vang04g14100, Vang04g14200, Vang04g14480, Vang04g14580, Vang04g14670, Vang04g15030, Vang04g15520, Vang04g16690, Vang04g17720, Vang04g17780, Vang0506s00020, Vang0529s00090, Vang0535s00040, Vang0556s00010, Vang0575s00030,
Vang0584s00050, Vang0589s00090, Vang05g00660, Vang05g00950, Vang05g01270, Vang05g02700, Vang05g03200, Vang05g04090, Vang05g04330, Vang05g04510, Vang05g04590, Vang05g04960, Vang05g05360, Vang05g05570, Vang05g05720, Vang05g06350, Vang05g06690, Vang05g07480, Vang05g07680, Vang05g07860, Vang05g08760, Vang05g08800, Vang05g08900, Vang05g08980, Vang05g09650,
Vang05g09740, Vang05g09800, Vang05g10500, Vang0603s00050, Vang0607s00010, Vang0607s00080, Vang0609s00050, Vang0613s00090, Vang0623s00060, Vang0633s00030, Vang0647s00030, Vang0654s00120, Vang06g00210, Vang06g00790, Vang06g01070, Vang06g01130, Vang06g01710, Vang06g03870, Vang06g03930, Vang06g04530, Vang06g04540, Vang06g05570, Vang06g05680, Vang06g05820, Vang06g07420,
Vang06g07540, Vang06g08170, Vang06g08250, Vang06g08290, Vang06g08330, Vang06g08650, Vang06g09050, Vang06g09790, Vang06g09850, Vang06g10470, Vang06g10830, Vang06g11350, Vang06g11970, Vang06g12690, Vang06g12780, Vang06g12920, Vang06g13290, Vang06g13370, Vang06g13410, Vang06g13700, Vang06g13780, Vang06g13900, Vang06g14150, Vang06g14160, Vang06g14530,
Vang06g15060, Vang06g15510, Vang06g15520, Vang06g16280, Vang06g16550, Vang06g16840, Vang06g17120, Vang06g17640, Vang06g18150, Vang06g18420, Vang06g18510, Vang06g18610, Vang06g19220, Vang06g19810, Vang06g19920, Vang06g20110, Vang06g20170, Vang06g20190, Vang06g20230, Vang06g20430, Vang06g20720, Vang06g21200, Vang06g21330, Vang06g22350, Vang06g22940,
Vang06g23000, Vang06g23770, Vang06g23960, Vang06g24980, Vang0746s00040, Vang0751s00040, Vang0752s00020, Vang0763s00010, Vang0779s00020, Vang0790s00020, Vang0790s00030, Vang07g00200, Vang07g00230, Vang07g00470, Vang07g01190, Vang07g02800, Vang07g02880, Vang07g03230, Vang07g03790, Vang07g03840, Vang07g04390, Vang07g04620, Vang07g05340, Vang07g05540, Vang07g05660,
Vang07g05810, Vang07g05970, Vang07g06210, Vang07g06920, Vang07g07160, Vang07g07220, Vang0810s00010, Vang0845s00010, Vang0850s00010, Vang0857s00060, Vang0867s00020, Vang0870s00010, Vang0874s00020, Vang0880s00010, Vang0881s00010, Vang08g00720, Vang08g01400, Vang08g01760, Vang08g02570, Vang08g02830, Vang08g02900, Vang08g04000, Vang08g04570, Vang08g04590, Vang08g05290,
Vang08g05510, Vang08g05520, Vang08g06600, Vang08g07010, Vang0912s00030, Vang0922s00020, Vang0927s00020, Vang0930s00010, Vang0966s00040, Vang0970s00010, Vang0990s00030, Vang09g01290, Vang09g01800, Vang09g02430, Vang09g02530, Vang09g03140, Vang09g03480, Vang09g06420, Vang09g06480, Vang09g06690, Vang09g06920, Vang09g07910, Vang09g08740, Vang09g08830, Vang1048s00010,
Vang10g00050, Vang10g00090, Vang10g00180, Vang10g00430, Vang10g01240, Vang10g02580, Vang10g02650, Vang10g02730, Vang10g02850, Vang10g02920, Vang10g03110, Vang10g03160, Vang10g03230, Vang10g04040, Vang10g05060, Vang10g05320, Vang10g05370, Vang10g05410, Vang10g05780, Vang10g06190, Vang10g06410, Vang10g06730, Vang1155s00010, Vang11g00720, Vang11g00730,
Vang11g00740, Vang11g02100, Vang11g02190, Vang11g02210, Vang11g02260, Vang11g02310, Vang11g02700, Vang11g02950, Vang11g03030, Vang11g03110, Vang11g03280, Vang11g03310, Vang11g03740, Vang11g04320, Vang11g04330, Vang11g04610, Vang11g04680, Vang11g04700, Vang11g05010, Vang11g05020, Vang11g06010, Vang11g06020, Vang11g06290, Vang11g07280, Vang11g07500,
Vang11g07750, Vang11g08200, Vang11g08270, Vang11g08940, Vang11g09220, Vang11g09250, Vang11g09930, Vang11g10100, Vang11g10290, Vang11g11310, Vang11g11390, Vang11g11520, Vang11g11530, Vang11g11660, Vang11g11770, Vang11g13230, Vang11g13700, Vang11g14380, Vang11g14830, Vang11g15510, Vang11g15520, Vang11g16400, Vang11g16910, Vang11g17540, Vang11g18710,
Vang11g18760, Vang1323s00010, Vang1330s00010, Vang1445s00010, Vang1706s00010, Vang1811s00010, Vang1891s00010, Vang1897s00010, Vang1922s00010, Vang2245s00010, Vang2331s00010, Vang2551s00010

Regulon: Vang04g02770 targets
